# Brast04G023500 targets

Organism: Brachypodium stacei
Source: PlantRegMap
Method: promoter motif matches that lie in conserved elements or pass the FunTFBS conservation filter

Targets with a functional binding site (FunTFBS) (11):
Brast01G331400 Brast07G223200 Brast02G256100 Brast04G336000 Brast03G017500 Brast02G160400 Brast03G017600 Brast03G108700 Brast03G108600 Brast01G007600 Brast03G012900

Targets with a motif in a conserved element (102):
Brast04G086400 Brast04G119200 Brast10G083600 Brast01G043600 Brast03G194800 Brast01G342200 Brast10G120500 Brast08G076900 Brast05G168300 Brast04G059200 Brast01G319500 Brast10G111700 Brast06G030000 Brast09G160400 Brast02G134300 Brast08G138800 Brast06G088100 Brast10G005700 Brast03G063800 Brast04G279800 Brast04G286800 Brast03G210500 Brast01G348900 Brast03G181500 Brast09G070000
Brast02G136700 Brast01G141100 Brast01G321800 Brast04G186200 Brast02G118300 Brast03G196700 Brast04G049300 Brast05G177100 Brast09G232900 Brast05G153000 Brast09G193000 Brast08G133300 Brast05G180000 Brast05G098200 Brast02G077100 Brast08G202100 Brast07G157300 Brast05G109000 Brast04G049200 Brast03G267000 Brast01G152500 Brast05G269200 Brast04G055700 Brast05G214600 Brast03G176900
Brast07G200900 Brast08G196400 Brast03G245100 Brast10G014700 Brast06G046600 Brast09G085600 Brast02G159500 Brast10G093500 Brast09G045200 Brast10G164200 Brast06G053900 Brast06G103700 Brast08G219600 Brast03G152300 Brast07G226100 Brast04G341800 Brast04G289800 Brast05G040300 Brast01G374100 Brast10G192900 Brast01G316000 Brast03G066800 Brast09G089300 Brast02G079500 Brast10G193000
Brast01G292800 Brast03G311600 Brast05G149800 Brast09G175700 Brast01G098700 Brast09G099800 Brast03G226400 Brast01G103800 Brast06G100900 Brast10G046700 Brast05G090100 Brast05G110900 Brast05G001700 Brast08G035500 Brast09G176600 Brast09G141500 Brast02G040700 Brast02G198700 Brast04G055900 Brast05G279600 Brast04G110800 Brast05G250700 Brast05G266600 Brast02G050600 Brast06G074300
Brast07G199500 Brast02G134400
